Organism: Natranaerobius trueperi. Proteins placed by automatic annotation (unreviewed entries).

Member: 6-carboxytetrahydropterin synthase (EC 4.1.2.50). Genes: queD (CDO51_10990, A0A226BVE9)
  7,8-dihydroneopterin 3'-triphosphate + H2O = 6-carboxy-5,6,7,8-tetrahydropterin + triphosphate + acetaldehyde + 2 H(+) [RHEA:27966]
Member: 7-carboxy-7-deazaguanine synthase (EC 4.3.99.3). Genes: queE (CDO51_10985, A0A226BY22)
  6-carboxy-5,6,7,8-tetrahydropterin + H(+) = 7-carboxy-7-carbaguanine + NH4(+) [RHEA:27974]
Member: 7-cyano-7-deazaguanine synthase (EC 6.3.4.20). Genes: queC (CDO51_10975, A0A226BVL1)
  7-carboxy-7-carbaguanine + NH4(+) + 2 ATP = 7-cyano-7-carbaguanine + 2 AMP + 2 diphosphate + 2 H(+) [RHEA:27982]

Pathway: 7-cyano-7-deazaguanine biosynthesis (purine metabolism) in Natranaerobius trueperi.
